Glycerophospholipid metabolism - Psychrobacillus sp. AK 1817
KEGG pathway psyh00564
Organism: Psychrobacillus sp. AK 1817 (Prokaryotes > Bacteria > Bacilli > Psychrobacillus)
The steps and any description are KEGG's general ones. This genome's genes are matched to them by orthology.
Class: Metabolism > Lipid metabolism

[Phosphatidylethanolamine (PE) biosynthesis, PA => PS => PE (module M00093, complete in this genome)]
1) Phosphatidate => CDP-diacylglycerol. CTP + Phosphatidate <=> Diphosphate + CDP-diacylglycerol (R01799, EC 2.7.7.41). Catalysed by phosphatidate cytidylyltransferase: D0S48_05305.
2) CDP-diacylglycerol => Phosphatidylserine. CDP-diacylglycerol + L-Serine <=> CMP + Phosphatidylserine (R01800, EC 2.7.8.8). Catalysed by CDP-diacylglycerol---serine O-phosphatidyltransferase: pssA (D0S48_00580).
3) Phosphatidylserine => Phosphatidylethanolamine. Phosphatidylserine <=> Phosphatidylethanolamine + CO2 (R02055, EC 4.1.1.65). Catalysed by phosphatidylserine decarboxylase: D0S48_00585.

[Further reactions]
  1,2-Diacyl-sn-glycerol => Phosphatidate. ATP + 1,2-Diacyl-sn-glycerol <=> ADP + Phosphatidate (R02240, EC 2.7.1.107). Catalysed by diacylglycerol kinase (ATP): D0S48_16340.
  sn-Glycero-3-phosphocholine => sn-Glycerol 3-phosphate + Choline. sn-Glycero-3-phosphocholine + H2O <=> Choline + sn-Glycerol 3-phosphate (R01030, EC 3.1.4.46). Catalysed by glycerophosphoryl diester phosphodiesterase: D0S48_01225, D0S48_06105, D0S48_09695, D0S48_11650.
  sn-Glycerol 3-phosphate <=> Glycerone phosphate. sn-Glycerol 3-phosphate + NAD+ <=> Glycerone phosphate + NADH + H+ (R00842, EC 1.1.1.94). Catalysed by glycerol-3-phosphate dehydrogenase (NAD(P)+): D0S48_03720.
  1-Acyl-sn-glycerol 3-phosphate => Phosphatidate. Phosphatidate + CoA <=> 1-Acyl-sn-glycerol 3-phosphate + Acyl-CoA (R02241, EC 2.3.1.51). Catalysed by 1-acyl-sn-glycerol-3-phosphate acyltransferase: D0S48_02190, D0S48_03045, D0S48_03735.
  Heptaprenylglycerol => Diacetylheptaprenylglycerol. Heptaprenylglycerol + 2 Acetyl-CoA <=> Diacetylheptaprenylglycerol + 2 CoA (R12701, EC 2.3.1.-). Catalysed by heptaprenylglycerol acetyltransferase: D0S48_18010.
  sn-Glycerol 3-phosphate <=> Glycerone phosphate. sn-Glycerol 3-phosphate + NADP+ <=> Glycerone phosphate + NADPH + H+ (R00844, EC 1.1.1.94). Catalysed by glycerol-3-phosphate dehydrogenase (NAD(P)+): D0S48_03720.
  sn-Glycerol 3-phosphate <=> Glycerone phosphate. sn-Glycerol 3-phosphate + FAD <=> Glycerone phosphate + FADH2 (R00848, EC 1.1.5.3). Catalysed by glycerol-3-phosphate dehydrogenase: D0S48_04300, D0S48_10030.
  sn-Glycerol 3-phosphate => 1-Acyl-sn-glycerol 3-phosphate. Acyl phosphate + sn-Glycerol 3-phosphate <=> 1-Acyl-sn-glycerol 3-phosphate + Orthophosphate (R12241, EC 2.3.1.275). Catalysed by acyl phosphate:glycerol-3-phosphate acyltransferase: plsY (D0S48_02420), D0S48_09645, D0S48_11310.
  sn-Glycero-3-phosphoethanolamine => Ethanolamine + sn-Glycerol 3-phosphate. sn-Glycero-3-phosphoethanolamine + H2O <=> Ethanolamine + sn-Glycerol 3-phosphate (R01470, EC 3.1.4.46). Catalysed by glycerophosphoryl diester phosphodiesterase: D0S48_01225, D0S48_06105, D0S48_09695, D0S48_11650.
  CDP-diacylglycerol => Phosphatidylglycerophosphate. CDP-diacylglycerol + sn-Glycerol 3-phosphate <=> CMP + Phosphatidylglycerophosphate (R01801, EC 2.7.8.5). Catalysed by CDP-diacylglycerol---glycerol-3-phosphate 3-phosphatidyltransferase: pgsA (D0S48_05140).
  Phosphatidylglycerophosphate => Phosphatidylglycerol. Phosphatidylglycerophosphate + H2O <=> Phosphatidylglycerol + Orthophosphate (R02029, EC 3.1.3.27). Catalysed by phosphatidylglycerophosphatase: D0S48_00590.
  Phosphatidylglycerol => Cardiolipin. 2 Phosphatidylglycerol <=> Cardiolipin + Glycerol (R07390, EC 2.7.8.-). Catalysed by cardiolipin synthase A/B: cls (D0S48_15120).

[Other genes on the map]
  D0S48_19195: alpha/beta hydrolase [K01048; EC 3.1.1.5]

[Modules complete in this genome]
  Phosphatidylethanolamine (PE) biosynthesis, PA => PS => PE (M00093)
